Polypeptide chain elongation in Chitinophaga terrae (ex Kim and Jung 2007)

Class: Protein biosynthesis. Proteins placed by automatic annotation (unreviewed entries).

Other members. Genes: efp (SAMN05660909_01521, A0A1H4A8G5)
